IMP biosynthesis via salvage pathway in Alligator mississippiensis

Class: Purine metabolism. Proteins placed by automatic annotation (unreviewed entries).

Sub-pathway: IMP from AMP
Step 1 of 1: AMP deaminase (EC 3.5.4.6). Genes: Y1Q_0000658 (A0A151MBY3), AMPD2 (Y1Q_0014944, A0A151N8Q2)
  AMP + H2O + H(+) = IMP + NH4(+) [RHEA:14777]

Sub-pathway: IMP from hypoxanthine
Step 1 of 1: hypoxanthine phosphoribosyltransferase (EC 2.4.2.8). Genes: PRTFDC1 (Y1Q_0014411, A0A151PCV3)
  IMP + diphosphate = hypoxanthine + 5-phospho-alpha-D-ribose 1-diphosphate [RHEA:17973]

Not placed at a step:
Other members. Genes: ST5 (Y1Q_0017868, A0A151PH02)
